Carnitine synthesis

Organism: Danio rerio
Source: Reactome R-DRE-71262; GO: carnitine biosynthetic process (GO:0045329)

Inferred computationally, by protein orthology, from the curated human pathway; names of forms and residue numbers follow that pathway's proteins.

Part of: Amino acid and derivative metabolism

PMID: 9706223, 6770910, 11802770, 6361812

Steps, following the curated links (steps without a link are placed after those that make their inputs):

Reaction 1: TMLHE dimer dioxygenates TMLYS and 2OG to form HTMLYS and SUCCA
Inputs: TMLYS + 2OG + O2
Outputs: CO2 + HTMLYS + SUCCA
Compartment: mitochondrial matrix
Catalysed by: TMLHE:AscH-:Fe2+ dimer, trimethyllysine dioxygenase activity (active unit: TMLHE) (EC 1.14.11.8)
Where:
  TMLYS = N(6),N(6),N(6)-trimethyl-L-lysine zwitterion
  2OG = 2-oxoglutarate(2-)
  HTMLYS = (3S)-3-hydroxy-N(6),N(6),N(6)-trimethyl-L-lysine(1+)
  SUCCA = succinate(2-)
  TMLHE:AscH-:Fe2+ dimer = complex of 2 TMLHE:AscH-:Fe2+
  TMLHE:AscH-:Fe2+ = complex of AscH-, TMLHE, Fe2+
  AscH- = L-ascorbate
PMID: 15754339, 11431483

Reaction 2: SHMT1 tetramer cleaves HTMLYS to yield TEABL and Gly
Inputs: HTMLYS
Outputs: L-glycine + TEABL
Compartment: cytosol
Catalysed by: SHMT1 tetramer, aldehyde-lyase activity (active unit: PXLP-SHMT1) (EC 4.1.2)
Where:
  L-glycine = glycine zwitterion
  TEABL = 4-trimethylammoniobutanal
  SHMT1 tetramer = complex of 4 PXLP-SHMT1
  PXLP-SHMT1: with N6-pyridoxal phosphate-L-lysine at 257
PMID: 3110140, 11802770, 6795186
Leads to: step 3

Reaction 3: ALDH9A1 tetramer dehydrogenates TEABL to form TEABT
Inputs: TEABL + NAD + H2O
Outputs: NADH + TEABT + 2 H+
Compartment: cytosol
Catalysed by: ALDH9A1 tetramer, 4-trimethylammoniobutyraldehyde dehydrogenase (NAD+) activity (active unit: ALDH9A1 (aldh9a1a.1)) (EC 1.2.1.47)
Where:
  TEABT = 4-(trimethylammonio)butanoate
  ALDH9A1 tetramer = complex of 4 ALDH9A1 (aldh9a1a.1)
PMID: 10702312, 2925663, 30914451
Leads to: step 4

Reaction 4: BBOX1:AscH-:Fe2+ dimer dioxygenates TEABT and 2OG to form CAR and SUCCA
Inputs: TEABT + 2OG + O2
Outputs: CAR + SUCCA + CO2
Compartment: cytosol
Catalysed by: BBOX1:AscH-:Fe2+ dimer, gamma-butyrobetaine dioxygenase activity (active unit: BBOX1) (EC 1.14.11.1)
Where:
  CAR = (R)-carnitine
  BBOX1:AscH-:Fe2+ dimer = complex of 2 BBOX1:AscH-:Fe2+
  BBOX1:AscH-:Fe2+ = complex of AscH-, Fe2+, BBOX1
PMID: 9753662, 20599753, 6497835

Members (4): aldh9a1a.1, bbox1, shmt1, tmlhe